# Ell2
Organism: Rattus norvegicus (translated from human by orthology)
Identifier: A0A8I6A5G5

Regulation collected from pathway and interaction resources:
1. A0A0G2JSI8 regulates transcription of Ell2 [HTRIdb; PMID 20610535]
2. Foxp3 regulates transcription of Ell2 [HTRIdb; PMID 20554955]
3. Binding partners, no direction known: A6KFY7 [HINT, HPRD, HuRI, IntAct; PMID 21729782, 33961781, 34265249, 11418481, 32296183]; Med26 [HINT, SPIKE; PMID 15175163, 21729782, 17145710]